# Coenzyme metabolism > prenylquinone biosynthesis > accessory protein activities > accessory protein (COQ4)

Organism: Olea europaea
Source: MapMan bin assignment (PLAZA 5.0)

Genes assigned to this bin (1):
- Oeu031535.3

Identifier: 7.8.5.1
Parent bin: Coenzyme metabolism > prenylquinone biosynthesis > accessory protein activities
